Organism: Cajanus cajan
Source: PlantRegMap
Method: promoter motif matches that lie in conserved elements or pass the FunTFBS conservation filter

Targets with a functional binding site (FunTFBS) (10):
C.cajan_08305, C.cajan_10680, C.cajan_12641, C.cajan_19831, C.cajan_21467, C.cajan_28192, C.cajan_32591, C.cajan_32771, C.cajan_42695, C.cajan_44344

Targets with a motif in a conserved element (63):
C.cajan_46100, C.cajan_13565, C.cajan_21505, C.cajan_25211, C.cajan_13914, C.cajan_03771, C.cajan_01664, C.cajan_16515, C.cajan_06651, C.cajan_15921, C.cajan_13092, C.cajan_00174, C.cajan_10527, C.cajan_27190, C.cajan_14042, C.cajan_18732, C.cajan_21071, C.cajan_21067, C.cajan_10758, C.cajan_43274, C.cajan_31495, C.cajan_14506, C.cajan_23502, C.cajan_00928, C.cajan_33788,
C.cajan_38664, C.cajan_15625, C.cajan_24489, C.cajan_27394, C.cajan_11853, C.cajan_01189, C.cajan_28202, C.cajan_29749, C.cajan_26953, C.cajan_36707, C.cajan_35260, C.cajan_24609, C.cajan_23111, C.cajan_29959, C.cajan_04683, C.cajan_32186, C.cajan_07409, C.cajan_27774, C.cajan_38962, C.cajan_16604, C.cajan_36937, C.cajan_22340, C.cajan_36670, C.cajan_31382, C.cajan_25138,
C.cajan_33661, C.cajan_07171, C.cajan_24868, C.cajan_16027, C.cajan_29092, C.cajan_40843, C.cajan_33996, C.cajan_28794, C.cajan_23109, C.cajan_30157, C.cajan_10846, C.cajan_06991, C.cajan_17157

Regulon: C.cajan_21735 targets
